# RNA biosynthesis > transcriptional regulation > transcription factor (SRS)

Organism: Carpinus fangiana
Source: MapMan bin assignment (PLAZA 5.0)

Genes assigned to this bin (3):
- Cfa005071
- Cfa006925
- Cfa013898

Identifier: 15.5.45
Parent bin: RNA biosynthesis > transcriptional regulation
